# Protein degradation > peptide tagging > Ubiquitin (UBQ)-anchor addition (ubiquitylation) > UBQ-ligase E3 activities > Cullin-based ubiquitylation complexes > CUL3-BTB E3 ligase complexes

Organism: Arabidopsis thaliana
Source: MapMan bin assignment (Mercator4 X4, Ensembl Plants 39)

Protein degradation > peptide tagging > Ubiquitin (UBQ)-anchor addition (ubiquitylation) > UBQ-ligase E3 activities > Cullin-based ubiquitylation complexes > CUL3-BTB E3 ligase complexes > CUL3 scaffold component (1):
CUL3B

Protein degradation > peptide tagging > Ubiquitin (UBQ)-anchor addition (ubiquitylation) > UBQ-ligase E3 activities > Cullin-based ubiquitylation complexes > CUL3-BTB E3 ligase complexes > BTB/POZ substrate adaptor components (10):
- BT3 (BTB and TAZ domain protein 3)
- BT1 (BTB and TAZ domain protein 1)
- BT2 (BTB and TAZ domain protein 2)
- AT1G50280 (Phototropic-responsive NPH3 family protein)
- BT4 (BTB and TAZ domain protein 4)
- LRB3 (BTB/POZ/Kelch-associated protein)
- BT5 (BTB and TAZ domain protein 5)
- AT2G36370 (ubiquitin-protein ligase)
- POB1 (POZ/BTB containin G-protein 1)
- AT3G19850 (Phototropic-responsive NPH3 family protein)

Identifier: 19.4.1.5.4.2
Parent bin: Protein degradation > peptide tagging > Ubiquitin (UBQ)-anchor addition (ubiquitylation) > UBQ-ligase E3 activities > Cullin-based ubiquitylation complexes
Child terms with annotated genes: Protein degradation > peptide tagging > Ubiquitin (UBQ)-anchor addition (ubiquitylation) > UBQ-ligase E3 activities > Cullin-based ubiquitylation complexes > CUL3-BTB E3 ligase complexes > CUL3 scaffold component (1); Protein degradation > peptide tagging > Ubiquitin (UBQ)-anchor addition (ubiquitylation) > UBQ-ligase E3 activities > Cullin-based ubiquitylation complexes > CUL3-BTB E3 ligase complexes > BTB/POZ substrate adaptor components (10)
